Organism: Rattus norvegicus (translated from human by orthology)
Evidence: text mining, prediction, high-throughput screens or automatic expansion of pathway diagrams; not curated as such by hand

Text-mined or predicted regulation:
1. Igf1r (Insulin-like growth factor 1 receptor) acts on [this gene product] [NetworKIN; PMID 17570479]
2. Src (Proto-oncogene tyrosine-protein kinase Src) acts on [this gene product] [NetworKIN; PMID 17570479]
3. Transcription factors without a cited paper, each regulates transcription of [this gene product]: A0A8I5ZMQ8, A6IHU9, E2f4, Egr1, Esr1, Ets1, Fos, Foxa1, Foxp1, Tfap2c, Tp53 [PAZAR, DoRothEA confidence D]; Nrf1 [ENCODE-proximal]

Target: Napg
Identifier: A0A0G2K350